# Cysteine and methionine metabolism - Asticcacaulis sp. ZE23SCel15
KEGG pathway asti00270
Organism: Asticcacaulis sp. ZE23SCel15 (Prokaryotes > Bacteria > Alphaproteobacteria > Asticcacaulis)
Genes are placed on KEGG's reference pathway by orthology. The organism may not use every step.
Class: Metabolism > Amino acid metabolism

Cysteine and methionine are sulfur-containing amino acids. Cysteine is synthesized from serine through different pathways in different organism groups. In bacteria and plants, cysteine is converted from serine (via acetylserine) by transfer of hydrogen sulfide. In animals, methionine-derived homocysteine is used as sulfur source and its condensation product with serine (cystathionine) is converted to cysteine. Cysteine is metabolized to pyruvate in multiple routes. Methionine is an essential amino acid, which animals cannot synthesize. In bacteria and plants, methionine is synthesized from aspartate. S-Adenosylmethionine (SAM), synthesized from methionine and ATP, is a methyl group donor in many important transfer reactions including DNA methylation for regulation of gene expression. SAM may also be used to regenerate methionine in the methionine salvage pathway.

Methionine biosynthesis, aspartate => homoserine => methionine (module M00017, complete in this genome):
1. L-Aspartate => 4-Phospho-L-aspartate. ATP + L-Aspartate <=> ADP + 4-Phospho-L-aspartate (R00480, EC 2.7.2.4). Catalysed by aspartate kinase: Q1W73_07730.
2. 4-Phospho-L-aspartate => L-Aspartate 4-semialdehyde. L-Aspartate 4-semialdehyde + Orthophosphate + NADP+ <=> 4-Phospho-L-aspartate + NADPH + H+ (R02291, EC 1.2.1.11). Catalysed by aspartate-semialdehyde dehydrogenase: Q1W73_06490.
3. L-Aspartate 4-semialdehyde <=> L-Homoserine. L-Homoserine + NAD+ <=> L-Aspartate 4-semialdehyde + NADH + H+ (R01773, EC 1.1.1.3). Catalysed by homoserine dehydrogenase: Q1W73_00250. Alternatively: L-Homoserine + NADP+ <=> L-Aspartate 4-semialdehyde + NADPH + H+ (R01775, EC 1.1.1.3). Catalysed by homoserine dehydrogenase: Q1W73_00250.
4. L-Homoserine <=> O-Succinyl-L-homoserine. Succinyl-CoA + L-Homoserine <=> CoA + O-Succinyl-L-homoserine (R01777, EC 2.3.1.46). Catalysed by homoserine O-acetyltransferase/O-succinyltransferase: Q1W73_00290, Q1W73_07440.
5. O-Succinyl-L-homoserine => L-Cystathionine. O-Succinyl-L-homoserine + L-Cysteine <=> L-Cystathionine + Succinate (R03260, EC 2.5.1.48). Catalysed by cystathionine gamma-synthase: metB (Q1W73_00295).
6. From the product of step 3: L-Homoserine => O-Phospho-L-homoserine. Reaction R01771. No gene is listed for this step.
7. O-Phospho-L-homoserine => L-Cystathionine. Reaction R13363. No gene is listed for this step.
8. L-Cystathionine => L-Homocysteine. L-Cystathionine + H2O <=> L-Homocysteine + Ammonia + Pyruvate (R01286, EC 4.4.1.13). Catalysed by cysteine-S-conjugate beta-lyase: metC (Q1W73_07585), metC (Q1W73_10210).
9. L-Homocysteine => L-Methionine. 5-Methyltetrahydrofolate + L-Homocysteine <=> Tetrahydrofolate + L-Methionine (R00946, EC 2.1.1.13). Catalysed by 5-methyltetrahydrofolate--homocysteine methyltransferase: Q1W73_08305, metH (Q1W73_08315). Alternatively: 5-Methyltetrahydropteroyltri-L-glutamate + L-Homocysteine <=> Tetrahydropteroyltri-L-glutamate + L-Methionine (R04405, EC 2.1.1.14). Catalysed by 5-methyltetrahydropteroyltriglutamate--homocysteine methyltransferase: metE (Q1W73_06595), Q1W73_12765.

Cysteine biosynthesis, serine => cysteine (module M00021, complete in this genome):
1. L-Serine <=> O-Acetyl-L-serine. L-Serine + Acetyl-CoA <=> O-Acetyl-L-serine + CoA (R00586, EC 2.3.1.30). Catalysed by serine O-acetyltransferase: cysE (Q1W73_00040), Q1W73_17040.
2. O-Acetyl-L-serine + Hydrogen sulfide => L-Cysteine. O-Acetyl-L-serine + Hydrogen sulfide <=> L-Cysteine + Acetate (R00897, EC 2.5.1.47). Catalysed by cysteine synthase: cysK (Q1W73_02550), Q1W73_03745.

Methionine degradation (module M00035, partly present):
1. L-Methionine => S-Adenosyl-L-methionine. Orthophosphate + Diphosphate + S-Adenosyl-L-methionine <=> ATP + L-Methionine + H2O (R00177, EC 2.5.1.6). Catalysed by S-adenosylmethionine synthetase: metK (Q1W73_05320).
2. S-Adenosyl-L-methionine => S-Adenosyl-L-homocysteine. S-Adenosyl-L-methionine + DNA cytosine <=> S-Adenosyl-L-homocysteine + 5-Methylcytosine in DNA (R04858, EC 2.1.1.37). Catalysed by DNA (cytosine-5)-methyltransferase 1: Q1W73_16560.
3. S-Adenosyl-L-homocysteine => L-Homocysteine. S-Adenosyl-L-homocysteine + H2O <=> Adenosine + L-Homocysteine (R00192, EC 3.13.2.1). Catalysed by adenosylhomocysteinase: ahcY (Q1W73_06455).
4. L-Serine + L-Homocysteine => L-Cystathionine. Reaction R01290. No gene is listed for this step.

Further reactions:
- 5'-Methylthioadenosine => S-Methyl-5-thio-D-ribose 1-phosphate. 5'-Methylthioadenosine + Orthophosphate <=> Adenine + S-Methyl-5-thio-D-ribose 1-phosphate (R01402, EC 2.4.2.28). Catalysed by 5'-methylthioadenosine phosphorylase: mtnP (Q1W73_05190); purine-nucleoside/S-methyl-5'-thioadenosine phosphorylase / adenosine deaminase: pgeF (Q1W73_14605).
- 4-Methylthio-2-oxobutanoic acid => L-Methionine. 4-Methylthio-2-oxobutanoic acid + L-Glutamate <=> L-Methionine + 2-Oxoglutarate (R07396, EC 2.6.1.57). Catalysed by aromatic-amino-acid transaminase: Q1W73_14905.
- L-Homoserine => O-Acetyl-L-homoserine. Acetyl-CoA + L-Homoserine <=> CoA + O-Acetyl-L-homoserine (R01776, EC 2.3.1.31). Catalysed by homoserine O-acetyltransferase/O-succinyltransferase: Q1W73_00290, Q1W73_07440.
- O-Acetyl-L-homoserine => L-Homocysteine. O-Acetyl-L-homoserine + Thiosulfate + Thioredoxin + H+ <=> L-Homocysteine + Sulfite + Thioredoxin disulfide + Acetate (R02026). Catalysed by cystathionine gamma-synthase: metB.
- O-Acetyl-L-homoserine => L-Cystathionine. O-Acetyl-L-homoserine + L-Cysteine <=> L-Cystathionine + Acetate (R03217, EC 2.5.1.48). Catalysed by cystathionine gamma-synthase: metB.
- O-Succinyl-L-homoserine => 2-Oxobutanoate. O-Succinyl-L-homoserine + H2O <=> 2-Oxobutanoate + Succinate + Ammonia (R00999, EC 2.5.1.48). Catalysed by cystathionine gamma-synthase: metB.
- 2-Oxobutanoate <=> (S)-2-Aminobutanoate. (S)-2-Aminobutanoate + 2-Oxoglutarate <=> 2-Oxobutanoate + L-Glutamate (R10991, EC 2.6.1.42). Catalysed by branched-chain amino acid aminotransferase: Q1W73_03425.
- (S)-2-Aminobutanoate => gamma-L-Glutamyl-L-2-aminobutyrate. ATP + L-Glutamate + (S)-2-Aminobutanoate <=> ADP + Orthophosphate + gamma-L-Glutamyl-L-2-aminobutyrate (R10993, EC 6.3.2.2). Catalysed by glutamate---cysteine ligase: Q1W73_14735.
- O-Succinyl-L-homoserine => L-Homocysteine. O-Succinyl-L-homoserine + Hydrogen sulfide <=> L-Homocysteine + Succinate (R01288, EC 2.5.1.48). Catalysed by cystathionine gamma-synthase: metB.
- L-Cysteine <=> Pyruvate. L-Cysteine + H2O <=> Hydrogen sulfide + Pyruvate + Ammonia (R00782, EC 4.4.1.13). Catalysed by cysteine-S-conjugate beta-lyase: metC.
- 3-Sulfino-L-alanine => 3-Sulfinylpyruvate. 3-Sulfino-L-alanine + 2-Oxoglutarate <=> 3-Sulfinylpyruvate + L-Glutamate (R02619, EC 2.6.1.1). Catalysed by aspartate aminotransferase: Q1W73_09610.
- Mercaptopyruvate => Pyruvate. Mercaptopyruvate + Thioredoxin <=> Hydrogen sulfide + Pyruvate + Thioredoxin disulfide (R03105, EC 2.8.1.2). Catalysed by thiosulfate/3-mercaptopyruvate sulfurtransferase: sseA (Q1W73_13135).
- L-Cysteine <=> Mercaptopyruvate. L-Cysteine + 2-Oxoglutarate <=> Mercaptopyruvate + Glutamate (R00896, EC 2.6.1.1). Catalysed by aspartate aminotransferase: Q1W73_09610.
- L-Cysteate <=> 3-Sulfopyruvate. L-Cysteate + 2-Oxoglutarate <=> 3-Sulfopyruvate + L-Glutamate (R02433, EC 2.6.1.1). Catalysed by aspartate aminotransferase: Q1W73_09610.
- L-Cystine => Thiocysteine. L-Cystine + H2O <=> Pyruvate + Ammonia + Thiocysteine (R02408, EC 4.4.1.13). Catalysed by cysteine-S-conjugate beta-lyase: metC.
- L-Serine => Dehydroalanine. L-Serine <=> Dehydroalanine + H2O (R00590, EC 4.3.1.17). Catalysed by L-serine dehydratase: Q1W73_06890.
- O-Phospho-L-serine <=> 3-Phosphonooxypyruvate. O-Phospho-L-serine + 2-Oxoglutarate <=> 3-Phosphonooxypyruvate + L-Glutamate (R04173, EC 2.6.1.52). Catalysed by phosphoserine aminotransferase: Q1W73_05995.
- 3-Phosphonooxypyruvate <=> 3-Phospho-D-glycerate. 3-Phospho-D-glycerate + NAD+ <=> 3-Phosphonooxypyruvate + NADH + H+ (R01513, EC 1.1.1.95). Catalysed by D-3-phosphoglycerate dehydrogenase / 2-oxoglutarate reductase: serA (Q1W73_03675).
- O-Phospho-L-serine => L-Cysteine. O-Phospho-L-serine + Hydrogen sulfide <=> L-Cysteine + Orthophosphate (R07274, EC 2.5.1.47). Catalysed by cysteine synthase: cysK, Q1W73_03745.
- L-Methionine S-oxide => L-Methionine. L-Methionine + Thioredoxin disulfide + H2O <=> L-Methionine S-oxide + Thioredoxin (R02025, EC 1.8.4.14). Catalysed by L-methionine (R)-S-oxide reductase: Q1W73_09040.
- (2R)-3-Sulfolactate <=> 3-Sulfopyruvate. (2R)-3-Sulfolactate + NAD+ <=> 3-Sulfopyruvate + NADH + H+ (R07136, EC 1.1.1.37). Catalysed by malate dehydrogenase: mdh (Q1W73_04165).

Modules complete in this genome:
- Cysteine biosynthesis, serine => cysteine (M00021)
- Methionine biosynthesis, aspartate => homoserine => methionine (M00017)
